Organism: Oropetium thomaeum
Source: MapMan bin assignment (PLAZA 5.0)

Genes assigned to this bin (7):
Ot_Chr10_g25591, Ot_Chr1_g26604, Ot_Chr1_gn31466, Ot_Chr3_g09054, Ot_Chr7_g16761, Ot_Chr7_gn38067, Ot_Chr9_g23333

MapMan bin: RNA processing > organelle machinery > RNA modification > C-to-U RNA editing > RNA editing factor (ORRM)
Identifier: 16.11.3.3.2
Parent bin: RNA processing > organelle machinery > RNA modification > C-to-U RNA editing
